Organism: Odoribacter splanchnicus DSM 20712, genome GCF_000190535.1 (Bacteroidota); 10 of 18 orthologous groups of one pathway present.

- GlpA, Glycerol-3-phosphate dehydrogenase (COG0578; EC 1.1.5.3): ODOSP_RS16700 (WP_013613468.1, 521 aa), ODOSP_RS16725 (WP_013613473.1, 543 aa)
  a quinone + sn-glycerol 3-phosphate = dihydroxyacetone phosphate + a quinol
- GpsA, Glycerol-3-phosphate dehydrogenase (COG0240; EC 1.1.1.94): ODOSP_RS08360 (WP_013611908.1, 333 aa)
  (1) sn-glycerol 3-phosphate + NAD(+) = dihydroxyacetone phosphate + NADH + H(+). (2) sn-glycerol 3-phosphate + NADP(+) = dihydroxyacetone phosphate + NADPH + H(+)
- Idi, Isopentenyldiphosphate isomerase (COG1443; EC 5.3.3.2): ODOSP_RS20050 (WP_041557074.1, 170 aa)
  isopentenyl diphosphate = dimethylallyl diphosphate
- Dxr, 1-deoxy-D-xylulose 5-phosphate reductoisomerase (COG0743; EC 1.1.1.267): ODOSP_RS08190 (WP_013611874.1, 388 aa)
  2-C-methyl-D-erythritol 4-phosphate + NADP(+) = 1-deoxy-D-xylulose 5-phosphate + NADPH + H(+)
- IspA, Geranylgeranyl pyrophosphate synthase (COG0142; EC 2.5.1.10): ODOSP_RS13395 (WP_013612837.1, 325 aa)
  isopentenyl diphosphate + (2E)-geranyl diphosphate = (2E,6E)-farnesyl diphosphate + diphosphate
- IspD, 2-C-methyl-D-erythritol 4-phosphate cytidylyltransferase (COG1211; EC 2.7.7.60): ODOSP_RS17935 (WP_013613691.1, 236 aa)
  2-C-methyl-D-erythritol 4-phosphate + CTP + H(+) = 4-CDP-2-C-methyl-D-erythritol + diphosphate
- IspE, 4-diphosphocytidyl-2-C-methyl-D-erythritol 2-phosphate synthase (COG1947; EC 2.7.1.148): ODOSP_RS02905 (WP_013610915.1, 274 aa)
  4-CDP-2-C-methyl-D-erythritol + ATP = 4-CDP-2-C-methyl-D-erythritol 2-phosphate + ADP + H(+)
- IspF, 2-C-methyl-D-erythritol 2,4-cyclodiphosphate synthase (COG0245; EC 4.6.1.12): ODOSP_RS10930 (WP_013612367.1, 159 aa)
  4-CDP-2-C-methyl-D-erythritol 2-phosphate = 2-C-methyl-D-erythritol 2,4-cyclic diphosphate + CMP
- IspG, 4-hydroxy-3-methylbut-2-enyl diphosphate synthase IspG/GcpE (COG0821; EC 1.17.7.1;EC 1.17.7.3): ODOSP_RS14630 (WP_013613075.1, 612 aa)
  (2E)-4-hydroxy-3-methylbut-2-enyl diphosphate + 2 oxidized [2Fe-2S]-[ferredoxin] + H2O = 2-C-methyl-D-erythritol 2,4-cyclic diphosphate + 2 reduced [2Fe-2S]-[ferredoxin] + H(+); (2E)-4-hydroxy-3-methylbut-2-enyl diphosphate + oxidized [flavodoxin] + H2O + 2 H(+) = 2-C-methyl-D-erythritol 2,4-cyclic diphosphate + reduced [flavodoxin]
- IspH, 4-Hydroxy-3-methylbut-2-enyl diphosphate reductase IspH (COG0761; EC 1.17.7.4): ODOSP_RS01770 (WP_013610700.1, 282 aa)
  (1) isopentenyl diphosphate + 2 oxidized [2Fe-2S]-[ferredoxin] + H2O = (2E)-4-hydroxy-3-methylbut-2-enyl diphosphate + 2 reduced [2Fe-2S]-[ferredoxin] + 2 H(+). (2) dimethylallyl diphosphate + 2 oxidized [2Fe-2S]-[ferredoxin] + H2O = (2E)-4-hydroxy-3-methylbut-2-enyl diphosphate + 2 reduced [2Fe-2S]-[ferredoxin] + 2 H(+)
Not found in this genome: DAK1 (COG2376), GldA (COG0371), PksG (COG3425), HMG1 (COG1257), ERG12 (COG1577), ERG8 (COG3890), MVD1 (COG3407), LldD (COG1304)

Pathway or system: Isoprenoid biosynthesis.
